Pathway: Fatty acid biosynthesis - Halorarum salinum
KEGG pathway halu00061
Organism: Halorarum salinum (Prokaryotes > Archaea > Methanobacteriota > Halorarum)
Projected from a reference pathway through KEGG orthologs, so not all of it need apply to this organism.
Only part of this genome's gene assignments is listed here.
Class: Metabolism > Lipid metabolism

[Reactions]
Acetyl-CoA <=> Malonyl-CoA. ATP + Acetyl-CoA + HCO3- <=> ADP + Orthophosphate + Malonyl-CoA (R00742, EC 6.4.1.2). Catalysed by acetyl-CoA/propionyl-CoA/long-chain acyl-CoA carboxylase, biotin carboxylase, biotin carboxyl carrier protein: HUG12_13740.
